Protein modification > S-nitrosylation and denitrosylation
Ostreococcus lucimarinus, MapMan bin assignment (Mercator4 X4, Ensembl Plants 39)

Identifier: 18.11
Parent bin: Protein modification
Child terms with annotated genes: Protein modification > S-nitrosylation and denitrosylation > GSNOR S-nitrosoglutathione reductase (1)

Protein modification > S-nitrosylation and denitrosylation > GSNOR S-nitrosoglutathione reductase (1):
ADHX
